L-lysine biosynthesis III in Enterocloster clostridioformis
Subsystem of YL32 (AGStecher/OMM12-Resource), a genome-scale metabolic model of Enterocloster clostridioformis. It holds 6 reactions and 6 genes.

- H+ + meso-2,6-Diaminopimelate -> CO2 + L-Lysine in the cytosol. meso-2,6-diaminoheptanedioate carboxy-lyase (L-lysine-forming) (EC 4.1.1.20), no gene assigned.
- ATP + L-Aspartate <-> ADP + 4-Phospho-L-aspartate in the cytosol. ATP:L-aspartate 4-phosphotransferase (EC 2.7.2.4), encoded by QQQ98838_1.
- Phosphate + NADP + L-Aspartate4-semialdehyde <-> H+ + NADPH + 4-Phospho-L-aspartate in the cytosol. L-Aspartate-4-semialdehyde:NADP+ oxidoreductase (phosphorylating) (EC 1.2.1.11), encoded by QQR00516_1.
- Pyruvate + L-Aspartate4-semialdehyde -> H2O + H+ + (2S,4S)-4-Hydroxy-2,3,4,5-tetrahydrodipicolinate in the cytosol. L-Aspartate-4-semialdehyde hydro-lyase (adding pyruvate and cyclizing) (EC 4.3.3.7, 4.2.1.52), encoded by QQQ99541_1 or QQR00278_1 or QQR00961_1.
- H+ + NADH + (2S,4S)-4-Hydroxy-2,3,4,5-tetrahydrodipicolinate -> H2O + NAD + tetrahydrodipicolinate in the cytosol. 2,3,4,5-Tetrahydrodipicolinate:NAD+ oxidoreductase (EC 1.17.1.8, 1.3.1.26), encoded by QQR00960_1.
- H+ + NADPH + (2S,4S)-4-Hydroxy-2,3,4,5-tetrahydrodipicolinate -> H2O + NADP + tetrahydrodipicolinate in the cytosol. 2,3,4,5-Tetrahydrodipicolinate:NADP+ oxidoreductase (EC 1.17.1.8, 1.3.1.26), encoded by QQR00960_1.